1,4-dihydroxy-2-naphthoate biosynthesis in Flavobacterium reichenbachii

Class: Quinol/quinone metabolism. Proteins placed by automatic annotation (unreviewed entries).

Sub-pathway: 1,4-dihydroxy-2-naphthoate from chorismate
Step 2 of 7: 2-succinyl-5-enolpyruvyl-6-hydroxy-3-cyclohexene-1-carboxylic-acid synthase (EC 2.2.1.9). Genes: menD (IW19_03615, A0A085ZJR0)
  isochorismate + 2-oxoglutarate + H(+) = 5-enolpyruvoyl-6-hydroxy-2-succinyl-cyclohex-3-ene-1-carboxylate + CO2 [RHEA:25593]
Step 6 of 7: 1,4-dihydroxy-2-naphthoyl-CoA synthase (EC 4.1.3.36). Genes: menB (IW19_03580, A0A085ZJQ5)
  2-succinylbenzoyl-CoA + H(+) = 1,4-dihydroxy-2-naphthoyl-CoA + H2O [RHEA:26562]
